Ligand: GPC5
Organism: Gallus gallus

Receptors in cell-cell communication lists:
LRRTM4: listed by ConnectomeDB2025; inferred from the human pair; PMID 23911103